A KEGG organism pathway
Organism: Deinococcus radiopugnans (Prokaryotes > Bacteria > Deinococcota > Deinococcus)
Genes are placed on KEGG's reference pathway by orthology. The organism may not use every step.

Reactions
* L-Selenocysteine => L-Alanine + Hydrogen selenide. L-Selenocysteine + Reduced acceptor <=> Hydrogen selenide + L-Alanine + Acceptor (R03599, EC 4.4.1.16). Catalysed by cysteine desulfurase / selenocysteine lyase: QR90_05220.
* Selenate => Adenylyl selenate. ATP + Selenate <=> Diphosphate + Adenylyl selenate (R04929, EC 2.7.7.4). Catalysed by sulfate adenylyltransferase: sat (QR90_02490).
* L-Selenocystathionine => Selenohomocysteine. L-Selenocystathionine + H2O <=> Selenohomocysteine + Ammonia + Pyruvate (R04941, EC 4.4.1.13). Catalysed by cysteine-S-conjugate beta-lyase: QR90_09460.
* Selenohomocysteine => L-Selenomethionine. Selenohomocysteine + 5-Methyltetrahydropteroyltri-L-glutamate <=> L-Selenomethionine + Tetrahydropteroyltri-L-glutamate (R09365, EC 2.1.1.13). Catalysed by 5-methyltetrahydrofolate--homocysteine methyltransferase: metH (QR90_06320).
* L-Selenomethionine => Selenomethionyl-tRNA(Met). ATP + L-Selenomethionine + tRNA(Met) <=> AMP + Diphosphate + Selenomethionyl-tRNA(Met) (R04773, EC 6.1.1.10). Catalysed by methionyl-tRNA synthetase: QR90_03290.
* Selenite => Hydrogen selenide. Hydrogen selenide + 3 NADP+ + 3 H2O <=> Selenite + 3 NADPH + 5 H+ (R03596, EC 1.8.1.9). Catalysed by thioredoxin reductase (NADPH): QR90_15825.
* Methylselenic acid => Methaneselenol. 2 NADPH + 2 H+ + Methylselenic acid <=> 2 NADP+ + 2 H2O + Methaneselenol (R09372, EC 1.8.1.9). Catalysed by thioredoxin reductase (NADPH): QR90_15825.

This pathway is Selenocompound metabolism - Deinococcus radiopugnans.
KEGG pathway dsw00450
Class: Metabolism > Metabolism of other amino acids
